DTTP biosynthesis in Wylensekiella montiformis

Class: Pyrimidine metabolism. Proteins placed by automatic annotation (unreviewed entries).

Member: thymidylate synthase (FAD) (EC 2.1.1.148). Genes: thyX (FYJ78_07925, A0A6I2UYA9)
  dUMP + (6R)-5,10-methylene-5,6,7,8-tetrahydrofolate + NADPH + H(+) = dTMP + (6S)-5,6,7,8-tetrahydrofolate + NADP(+) [RHEA:29043]
